Organism: Klenkia taihuensis. Proteins placed by automatic annotation (unreviewed entries).

Member: trehalose-phosphatase (EC 3.1.3.12). Genes: SAMN05661030_0291 (A0A1I1H0U8)
  alpha,alpha-trehalose 6-phosphate + H2O = alpha,alpha-trehalose + phosphate [RHEA:23420]
Other members. Genes: SAMN05661030_2705 (A0A1I1QC11)

Pathway: trehalose biosynthesis (glycan biosynthesis) in Klenkia taihuensis.
